Organism: Coffea arabica. Proteins placed by automatic annotation (unreviewed entries).

Other members. Genes: LOC113708283 (A0A6P6U7I7), LOC113731245 (A0A6P6WAC4)

Pathway: protein sumoylation (protein modification) in Coffea arabica.
